Urea degradation in Nonomuraea jabiensis

Class: Nitrogen metabolism. Proteins placed by automatic annotation (unreviewed entries).

Sub-pathway: CO(2) and NH(3) from urea (urease route)
Step 1 of 1: urease (EC 3.5.1.5). Genes: ureB (HD596_005271, A0A7W9G764), ureA (HD596_005272, A0A7W9G7B4), ureC (HD596_005270, A0A7W9LCA7)
  urea + 2 H2O + H(+) = hydrogencarbonate + 2 NH4(+) [RHEA:20557]
